One subsystem of 2666100.4 (emmamglass/ProbioticsAndWomensHealth), a genome-scale metabolic model of Neisseria brasiliensis: 4 reactions and 3 genes.
The model file names no subsystems; reactions are grouped by the subsystem or pathway that their identifiers have in BiGG, VMH, KEGG or MetaCyc, so a group may be only a fragment of its pathway.
Gene identifiers with a prefix, such as xba:C7S18_18470, appear to be sequence matches in KEGG and can belong to other species.

reaction | equation | compartment | EC | gene rule | PMID
Dienelactone Hydrolase | 2-Chloro-5-methyl-cis-dienelactone + H2O <=> 2-Chloro-5-methylmaleylacetate + H+ | cytosol | 3.1.1.45 | xba:C7S18_18470 or cap:CLDAP_13410 | -
Dienelactone Hydrolase | 3-Chloro-2-methylmaleylacetate + H+ => 3-Chloro-2-methyldienelactone + H2O | cytosol | 3.1.1.45 | xba:C7S18_18470 or cap:CLDAP_13410 | -
Toluene,NADPH:oxogen oxidoreductase (2-hydroxylating) | Toluol + NADPH + O2 + H+ => o-Cresol + H2O + NADP | cytosol | 1.14.13.7 | aql:BXU06_12775 | -
o-Cresol,NADPH:oxogen oxidoreductase (2-hydroxylating) | NADPH + O2 + H+ + o-Cresol => 3-Methylcatechol + H2O + NADP | cytosol | 1.14.13.7 | aql:BXU06_12775 | -

Subsystem: Toluene degradation